L-serine biosynthesis in Thermomonospora cellulosilytica

Class: Amino-acid biosynthesis. Proteins placed by automatic annotation (unreviewed entries).

Sub-pathway: L-serine from 3-phospho-D-glycerate
Step 1 of 3: phosphoglycerate dehydrogenase (EC 1.1.1.95); 2-oxoglutarate reductase (EC 1.1.1.399). Genes: HNR21_006201 (A0A7W3RBZ7)
  (2R)-3-phosphoglycerate + NAD(+) = 3-phosphooxypyruvate + NADH + H(+) [RHEA:12641]
  (R)-2-hydroxyglutarate + NAD(+) = 2-oxoglutarate + NADH + H(+) [RHEA:49612]
Step 2 of 3: phosphoserine transaminase (EC 2.6.1.52). Genes: serC (HNR21_002259, A0A7W3R872)
  O-phospho-L-serine + 2-oxoglutarate = 3-phosphooxypyruvate + L-glutamate [RHEA:14329]
  4-(phosphooxy)-L-threonine + 2-oxoglutarate = (R)-3-hydroxy-2-oxo-4-phosphooxybutanoate + L-glutamate [RHEA:16573]
Step 3 of 3: phosphoserine phosphatase (EC 3.1.3.3). Genes: HNR21_000751 (A0A7W3MU24)
  O-phospho-L-serine + H2O = L-serine + phosphate [RHEA:21208]
  O-phospho-D-serine + H2O = D-serine + phosphate [RHEA:24873]
